KDO(2)-lipid A biosynthesis in Acinetobacter piscicola

Class: Glycolipid biosynthesis. Proteins placed by automatic annotation (unreviewed entries).

Sub-pathway: KDO(2)-lipid A from CMP-3-deoxy-D-manno-octulosonate and lipid IV(A)
Step 3 of 4: Kdo2-lipid IVA acyltransferase (EC 2.3.1.241). Genes: lpxL (G0028_16530, A0A7S7AIE9)
  an alpha-Kdo-(2->4)-alpha-Kdo-(2->6)-lipid IVA + a fatty acyl-[ACP] = an alpha-Kdo-(2->4)-alpha-Kdo-(2->6)-(acyl)-lipid IVA + holo-[ACP] [RHEA:69396]

Not placed at a step:
Other members. Genes: acpP (G0028_04380, A0A4Q4GYE4)
